MapMan bin: Lipid metabolism > phytosterol biosynthesis > phytosterol homeostasis > regulatory protein (HISE1)
Species: Solanum lycopersicum
Database: MapMan bin assignment (PLAZA 5.0)
Identifier: 5.5.5.1
Parent bin: Lipid metabolism > phytosterol biosynthesis > phytosterol homeostasis

Genes assigned to this bin (1):
- Solyc04g026280.2
